Aminobenzoate degradation - Hymenobacter busanensis
KEGG pathway hbn00627
Organism: Hymenobacter busanensis (Prokaryotes > Bacteria > Bacteroidota > Hymenobacter)
Genes are placed on KEGG's reference pathway by orthology. The organism may not use every step.
Only part of this genome's gene assignments is listed here.
Class: Metabolism > Xenobiotics biodegradation and metabolism

Reactions
* Benzoyl phosphate => Benzoate. Benzoyl phosphate + H2O <=> Benzoate + Orthophosphate (R01421, EC 3.6.1.7). Catalysed by acylphosphatase: GUY19_09365.
* Crotonoyl-CoA => (S)-3-Hydroxybutanoyl-CoA. (S)-3-Hydroxybutanoyl-CoA <=> Crotonoyl-CoA + H2O (R03026, EC 4.2.1.17). Catalysed by enoyl-CoA hydratase: GUY19_04560.
